# Cysteine and methionine metabolism - Alcaligenes faecalis ZD02
KEGG pathway afa00270
Organism: Alcaligenes faecalis ZD02 (Prokaryotes > Bacteria > Betaproteobacteria > Alcaligenes)
Derived from the reference map by orthology, which does not show that the pathway is active here.
Class: Metabolism > Amino acid metabolism

Cysteine and methionine are sulfur-containing amino acids. Cysteine is synthesized from serine through different pathways in different organism groups. In bacteria and plants, cysteine is converted from serine (via acetylserine) by transfer of hydrogen sulfide. In animals, methionine-derived homocysteine is used as sulfur source and its condensation product with serine (cystathionine) is converted to cysteine. Cysteine is metabolized to pyruvate in multiple routes. Methionine is an essential amino acid, which animals cannot synthesize. In bacteria and plants, methionine is synthesized from aspartate. S-Adenosylmethionine (SAM), synthesized from methionine and ATP, is a methyl group donor in many important transfer reactions including DNA methylation for regulation of gene expression. SAM may also be used to regenerate methionine in the methionine salvage pathway.

## Methionine biosynthesis, aspartate => homoserine => methionine (module M00017, partly present)
1) L-Aspartate => 4-Phospho-L-aspartate. ATP + L-Aspartate <=> ADP + 4-Phospho-L-aspartate (R00480, EC 2.7.2.4). Catalysed by aspartate kinase: UZ73_05760.
2) 4-Phospho-L-aspartate => L-Aspartate 4-semialdehyde. L-Aspartate 4-semialdehyde + Orthophosphate + NADP+ <=> 4-Phospho-L-aspartate + NADPH + H+ (R02291, EC 1.2.1.11). Catalysed by aspartate-semialdehyde dehydrogenase: UZ73_01020.
3) L-Aspartate 4-semialdehyde <=> L-Homoserine. L-Homoserine + NAD+ <=> L-Aspartate 4-semialdehyde + NADH + H+ (R01773, EC 1.1.1.3). Catalysed by homoserine dehydrogenase: UZ73_05050. Alternatively: L-Homoserine + NADP+ <=> L-Aspartate 4-semialdehyde + NADPH + H+ (R01775, EC 1.1.1.3). Catalysed by homoserine dehydrogenase: UZ73_05050.
4) L-Homoserine <=> O-Succinyl-L-homoserine. Succinyl-CoA + L-Homoserine <=> CoA + O-Succinyl-L-homoserine (R01777, EC 2.3.1.46). Catalysed by homoserine O-acetyltransferase/O-succinyltransferase: metX (UZ73_08770).
5) O-Succinyl-L-homoserine => L-Cystathionine. Reaction R03260. No gene is listed for this step.
6) From the product of step 3: L-Homoserine => O-Phospho-L-homoserine. Reaction R01771. No gene is listed for this step.
7) O-Phospho-L-homoserine => L-Cystathionine. Reaction R13363. No gene is listed for this step.
8) L-Cystathionine => L-Homocysteine. L-Cystathionine + H2O <=> L-Homocysteine + Ammonia + Pyruvate (R01286, EC 4.4.1.13). Catalysed by cysteine-S-conjugate beta-lyase: UZ73_09955, UZ73_16460.
9) L-Homocysteine => L-Methionine. 5-Methyltetrahydrofolate + L-Homocysteine <=> Tetrahydrofolate + L-Methionine (R00946, EC 2.1.1.13). Catalysed by 5-methyltetrahydrofolate--homocysteine methyltransferase: UZ73_13375. Alternatively: 5-Methyltetrahydropteroyltri-L-glutamate + L-Homocysteine <=> Tetrahydropteroyltri-L-glutamate + L-Methionine (R04405, EC 2.1.1.14). Catalysed by 5-methyltetrahydropteroyltriglutamate--homocysteine methyltransferase: UZ73_01280, UZ73_17155, UZ73_17165.

## Methionine degradation (module M00035, partly present)
1) L-Methionine => S-Adenosyl-L-methionine. Orthophosphate + Diphosphate + S-Adenosyl-L-methionine <=> ATP + L-Methionine + H2O (R00177, EC 2.5.1.6). Catalysed by S-adenosylmethionine synthetase: UZ73_08585.
2) S-Adenosyl-L-methionine => S-Adenosyl-L-homocysteine. S-Adenosyl-L-methionine + DNA cytosine <=> S-Adenosyl-L-homocysteine + 5-Methylcytosine in DNA (R04858, EC 2.1.1.37). Catalysed by DNA (cytosine-5)-methyltransferase 1: UZ73_07600.
3) S-Adenosyl-L-homocysteine => L-Homocysteine. S-Adenosyl-L-homocysteine + H2O <=> Adenosine + L-Homocysteine (R00192, EC 3.13.2.1). Catalysed by adenosylhomocysteinase: UZ73_08580.
4) L-Serine + L-Homocysteine => L-Cystathionine. Reaction R01290. No gene is listed for this step.

## Further reactions
S-Adenosylmethioninamine => 5'-Methylthioadenosine. S-Adenosylmethioninamine + Putrescine <=> 5'-Methylthioadenosine + Spermidine (R01920, EC 2.5.1.16). Catalysed by spermidine synthase: UZ73_02610.
5'-Methylthioadenosine => 5-Methylthio-D-ribose. 5'-Methylthioadenosine + H2O <=> Adenine + 5-Methylthio-D-ribose (R01401, EC 3.2.2.9). Catalysed by adenosylhomocysteine nucleosidase: UZ73_13290.
5'-Methylthioadenosine => S-Methyl-5-thio-D-ribose 1-phosphate. 5'-Methylthioadenosine + Orthophosphate <=> Adenine + S-Methyl-5-thio-D-ribose 1-phosphate (R01402, EC 2.4.2.28). Catalysed by purine-nucleoside/S-methyl-5'-thioadenosine phosphorylase / adenosine deaminase: UZ73_05280.
4-Methylthio-2-oxobutanoic acid => L-Methionine. 4-Methylthio-2-oxobutanoic acid + L-Glutamate <=> L-Methionine + 2-Oxoglutarate (R07396, EC 2.6.1.57). Catalysed by aromatic-amino-acid transaminase: UZ73_11505, UZ73_16950.
S-Adenosyl-L-homocysteine => S-Ribosyl-L-homocysteine. S-Adenosyl-L-homocysteine + H2O <=> S-Ribosyl-L-homocysteine + Adenine (R00194, EC 3.2.2.9). Catalysed by adenosylhomocysteine nucleosidase: UZ73_13290.
L-Serine <=> O-Acetyl-L-serine. L-Serine + Acetyl-CoA <=> O-Acetyl-L-serine + CoA (R00586, EC 2.3.1.30). Catalysed by serine O-acetyltransferase: UZ73_03255.
Methanethiol => L-Methionine. O-Acetyl-L-homoserine + Methanethiol <=> L-Methionine + Acetate (R00651, EC 2.5.1.49). Catalysed by O-acetylhomoserine (thiol)-lyase: UZ73_01585, UZ73_14800.
5'-Methylthioadenosine => 5'-S-Methyl-5'-thioinosine. 5'-Methylthioadenosine + H2O <=> 5'-S-Methyl-5'-thioinosine + Ammonia (R09660, EC 3.5.4.31). Catalysed by 5-methylthioadenosine/S-adenosylhomocysteine deaminase: UZ73_13855.
S-Inosyl-L-homocysteine => S-Adenosyl-L-homocysteine. S-Adenosyl-L-homocysteine + H2O <=> S-Inosyl-L-homocysteine + Ammonia (R00193, EC 3.5.4.28). Catalysed by 5-methylthioadenosine/S-adenosylhomocysteine deaminase: UZ73_13855.
L-Homoserine => O-Acetyl-L-homoserine. Acetyl-CoA + L-Homoserine <=> CoA + O-Acetyl-L-homoserine (R01776, EC 2.3.1.31). Catalysed by homoserine O-acetyltransferase/O-succinyltransferase: metX.
O-Acetyl-L-homoserine => L-Homocysteine. O-Acetyl-L-homoserine + Hydrogen sulfide <=> L-Homocysteine + Acetate (R01287, EC 2.5.1.49). Catalysed by O-acetylhomoserine (thiol)-lyase: UZ73_01585, UZ73_14800.
O-Acetyl-L-homoserine => L-Homocysteine. O-Acetyl-L-homoserine + Thiosulfate + Thioredoxin + H+ <=> L-Homocysteine + Sulfite + Thioredoxin disulfide + Acetate (R02026). Catalysed by O-acetylhomoserine (thiol)-lyase: UZ73_01585, UZ73_14800.
2-Oxobutanoate <=> (S)-2-Aminobutanoate. (S)-2-Aminobutanoate + 2-Oxoglutarate <=> 2-Oxobutanoate + L-Glutamate (R10991, EC 2.6.1.42). Catalysed by branched-chain amino acid aminotransferase: UZ73_09020.
(S)-2-Aminobutanoate => gamma-L-Glutamyl-L-2-aminobutyrate. ATP + L-Glutamate + (S)-2-Aminobutanoate <=> ADP + Orthophosphate + gamma-L-Glutamyl-L-2-aminobutyrate (R10993, EC 6.3.2.2). Catalysed by glutamate---cysteine ligase: UZ73_08780.
L-Cysteine <=> Pyruvate. L-Cysteine + H2O <=> Hydrogen sulfide + Pyruvate + Ammonia (R00782, EC 4.4.1.13). Catalysed by cysteine-S-conjugate beta-lyase: UZ73_09955, UZ73_16460.
3-Sulfino-L-alanine => 3-Sulfinylpyruvate. 3-Sulfino-L-alanine + 2-Oxoglutarate <=> 3-Sulfinylpyruvate + L-Glutamate (R02619, EC 2.6.1.1). Catalysed by aspartate aminotransferase: UZ73_10465.
Mercaptopyruvate => Pyruvate. Mercaptopyruvate + Thioredoxin <=> Hydrogen sulfide + Pyruvate + Thioredoxin disulfide (R03105, EC 2.8.1.2). Catalysed by thiosulfate/3-mercaptopyruvate sulfurtransferase: UZ73_05130, UZ73_15190.
L-Cysteine <=> Mercaptopyruvate. L-Cysteine + 2-Oxoglutarate <=> Mercaptopyruvate + Glutamate (R00896, EC 2.6.1.1). Catalysed by aspartate aminotransferase: UZ73_10465.
L-Cysteate <=> 3-Sulfopyruvate. L-Cysteate + 2-Oxoglutarate <=> 3-Sulfopyruvate + L-Glutamate (R02433, EC 2.6.1.1). Catalysed by aspartate aminotransferase: UZ73_10465.
L-Cystine => Thiocysteine. L-Cystine + H2O <=> Pyruvate + Ammonia + Thiocysteine (R02408, EC 4.4.1.13). Catalysed by cysteine-S-conjugate beta-lyase: UZ73_09955, UZ73_16460.
L-Serine => Dehydroalanine. L-Serine <=> Dehydroalanine + H2O (R00590, EC 4.3.1.17). Catalysed by L-serine/L-threonine ammonia-lyase: UZ73_10895.
O-Phospho-L-serine <=> 3-Phosphonooxypyruvate. O-Phospho-L-serine + 2-Oxoglutarate <=> 3-Phosphonooxypyruvate + L-Glutamate (R04173, EC 2.6.1.52). Catalysed by phosphoserine aminotransferase: UZ73_02400, UZ73_04420.
3-Phosphonooxypyruvate <=> 3-Phospho-D-glycerate. 3-Phospho-D-glycerate + NAD+ <=> 3-Phosphonooxypyruvate + NADH + H+ (R01513, EC 1.1.1.95). Catalysed by D-3-phosphoglycerate dehydrogenase / 2-oxoglutarate reductase: UZ73_07385.
O-Acetyl-L-serine => S-Sulfo-L-cysteine. O-Acetyl-L-serine + Thiosulfate <=> S-Sulfo-L-cysteine + Acetate (R03132, EC 2.5.1.144). Catalysed by S-sulfo-L-cysteine synthase (O-acetyl-L-serine-dependent): UZ73_02340.
(2R)-3-Sulfolactate <=> 3-Sulfopyruvate. (2R)-3-Sulfolactate + NAD+ <=> 3-Sulfopyruvate + NADH + H+ (R07136, EC 1.1.1.37). Catalysed by malate dehydrogenase: UZ73_05440.

## Compounds on the reference map, across all species
S-Adenosyl-L-methionine; S-Adenosyl-L-homocysteine; Pyruvate; L-Alanine; L-Aspartate; Glutathione; Sulfate; L-Serine; L-Methionine; Sulfite; L-Cysteine; 2-Oxobutanoate; L-Homocysteine; 5'-Methylthioadenosine; 3-Phospho-D-glycerate; L-Homoserine; Hydrogen sulfide; Methanethiol; L-Aspartate 4-semialdehyde; L-Cystine; L-Cysteate; 3-Sulfino-L-alanine; D-Cysteine; Mercaptopyruvate; O-Acetyl-L-serine; O-Phospho-L-serine; O-Acetyl-L-homoserine; O-Succinyl-L-homoserine; S-Adenosylmethioninamine; 4-Methylthio-2-oxobutanoic acid; 1-Aminocyclopropane-1-carboxylate; L-Homocystine; Thiocysteine; Dehydroalanine; L-Cystathionine; (S)-2-Aminobutanoate; L-Methionine S-oxide; 4-Phospho-L-aspartate; 5-Methylthio-D-ribose; N-Formylmethionine; 3-Phosphonooxypyruvate; S-Inosyl-L-homocysteine; S-Ribosyl-L-homocysteine; S-Methyl-5-thio-D-ribose 1-phosphate; S-Methyl-5-thio-D-ribulose 1-phosphate; Nicotianamine; Aminoacyl-L-methionine; S-Glutathionyl-L-cysteine; 3-Sulfinylpyruvate; 3-Sulfopyruvate; 3-Mercaptolactate; S-Sulfo-L-cysteine; Ethylene; 3-(Methylthio)propanoate; Sulfur dioxide; 1-Deoxy-D-xylulose 5-phosphate; HSO3-; (S)-3-Sulfolactate; (2R)-3-Sulfolactate; 1,2-Dihydroxy-5-(methylthio)pent-1-en-3-one; 2,3-Diketo-5-methylthiopentyl-1-phosphate; 2-Hydroxy-3-keto-5-methylthiopentenyl-1-phosphate; N-Acyl-L-homoserine lactone; 5'-S-Methyl-5'-thioinosine; gamma-L-Glutamyl-L-2-aminobutyrate; Ophthalmate; S-Methyl-1-thio-D-xylulose 5-phosphate

## Related pathways
Glycolysis / Gluconeogenesis; Alanine, aspartate and glutamate metabolism; Glycine, serine and threonine metabolism; Valine, leucine and isoleucine biosynthesis; Taurine and hypotaurine metabolism; Glutathione metabolism; Pyruvate metabolism; Propanoate metabolism; Pantothenate and CoA biosynthesis; Terpenoid backbone biosynthesis; Sulfur metabolism
